Pathway: Phenylalanine, tyrosine and tryptophan biosynthesis - Macrobrachium rosenbergii (giant freshwater prawn)
KEGG pathway mrj00400
Organism: Macrobrachium rosenbergii (giant freshwater prawn) (Eukaryotes > Animals > other Arthropods > Crustaceans)
Derived from the reference map by orthology, which does not show that the pathway is active here.
Only part of this genome's gene assignments is listed here.
Class: Metabolism > Amino acid metabolism

## Reactions
  Phenylpyruvate <=> L-Phenylalanine. L-Phenylalanine + 2-Oxoglutarate <=> Phenylpyruvate + L-Glutamate (R00694, EC 2.6.1.1, 2.6.1.5). Catalysed by tyrosine aminotransferase: 136849126; aspartate aminotransferase, cytoplasmic: Got1 (136828065); aspartate aminotransferase, mitochondrial: Got2 (136825288).
  3-(4-Hydroxyphenyl)pyruvate <=> L-Tyrosine. L-Tyrosine + 2-Oxoglutarate <=> 3-(4-Hydroxyphenyl)pyruvate + L-Glutamate (R00734, EC 2.6.1.1, 2.6.1.5). Catalysed by tyrosine aminotransferase: 136849126; aspartate aminotransferase, cytoplasmic: Got1; aspartate aminotransferase, mitochondrial: Got2.
  L-Phenylalanine => L-Tyrosine. Tetrahydrobiopterin + L-Phenylalanine + Oxygen <=> Dihydrobiopterin + L-Tyrosine + H2O (R01795, EC 1.14.16.1). Catalysed by phenylalanine-4-hydroxylase: Hn (136842900).
